Organism: Catharanthus roseus
Source: CroseusCyc enzyme list, placed on PMN pathways by enzyme name (computationally predicted pathway/genome database)

Reactions in order:
1. urate + dioxygen + H2O => (S)-5-hydroxyisourate + hydrogen peroxide (EC 1.7.3.3)
   enzyme: urate hydroxylase, encoded by CRO_102715
2. (S)-5-hydroxyisourate + H2O => (S)-2-oxo-4-hydroxy-4-carboxy-5-ureidoimidazoline + H+ (EC 3.5.2.17)
   enzyme: 5-hydroxyisourate hydrolase, encoded by CRO_113769
3. H+ + (S)-2-oxo-4-hydroxy-4-carboxy-5-ureidoimidazoline => (S)-(+)-allantoin + CO2 (EC 4.1.1.97)
   enzyme: 5-hydroxy-2-oxo-4-ureido-2,5-dihydro-1H imidazole-5-carboxylate decarboxylase, encoded by CRO_113769

Genes (2): CRO_102715, CRO_113769

The pathway described above is: urate conversion to allantoin I

Identifier: PWY-5691
Pathway class: Urate Degradation
Linked pathways: (S)-(+)-allantoin -> Allantoin Degradation
Evidence in the reference record: computational, experimental
References: PMID 1998721

Summary (from the reference record of this pathway):
The purine degradation pathway plays an important role in nitrogen metabolism in most organisms. The final product of de novo purine biosynthesis, IMP, is degraded through sequential enzymatic steps into urate, which contains a high level of nitrogen [PMID 11891236] (see purine nucleotides degradation I (plants)). In most organisms, including some bacteria, plants, and certain animals, urate is metabolized via a common pathway, producing the stereospecific form (S)-(+)-allantoin as the final product [PMID 16317038]. Some organisms that are not able to degrade urate include humans, apes, birds and reptiles [PMID 16462750]. It has previously been thought that allantoin is formed from urate in a single step, catalyzed by sepiapterin reductase. However, it is now established that the process involves three different enzymes [PMID 16462750]. In the first step of the pathway factor-independent urate hydroxylase catalyzes the conversion of urate to 5-hydroxyisourate. 5-hydroxyisourate is relatively unstable, and indeed decomposes in vitro to yield allantoin. However, this spontaneous reaction is unlikely to be physiologically relevant, because spontaneous decomposition yields racemic allantoin, while organisms contain mostly the (S)-(+)-allantoin enantiomer. An enzyme that catalyzes the hydrolysis of the N1-C6 bond of 5-hydroxyisourate, forming 2-oxo-4-hydroxy-4-carboxy-5-ureidoimidazoline, has been discovered and isolated from Glycine max [PMID 10567345]. An enzyme that catalyzes the decarboxylation of 2-oxo-4-hydroxy-4-carboxy-5-ureidoimidazoline to (S)-(+)-allantoin was first discovered in mouse [PMID 16462750] and later purified from Arabidopsis thaliana col[PMID 20167108, 20511299] and Bacillus subtilis [PMID 17567580]. This pathway is part of various metaboilc processes, including both degradative pathways, such as the degradation of purines to glyoxylate and urea or ammonia, and biosynthetic pathways, such as the plant biosynthesis of ureides, which is part of the mechanism used by tropical legumes to trasport the nitrogen fixed by their bacterial symbionts in the root nodules to the rest of the plant (see ureide biosynthesis).
